# Flagellar assembly - Deinococcus radiopugnans
KEGG pathway dsw02040
Organism: Deinococcus radiopugnans (Prokaryotes > Bacteria > Deinococcota > Deinococcus)
The steps and any description are KEGG's general ones. This genome's genes are matched to them by orthology.
Class: Cellular Processes > Cell motility

Genes
- QR90_08535: hypothetical protein [K02557]
- QR90_03035: cysteine ABC transporter substrate-binding protein [K02424]
- QR90_03045: cysteine ABC transporter substrate-binding protein [K02424]
- QR90_07040: RNA polymerase subunit sigma-28 [K03086]
